Pyridoxal phosphate biosynthesis in Thermochromatium tepidum ATCC 43061

Genome GCF_009664085.1 (Gammaproteobacteria); 4 of 8 orthologous groups present.

- dxs, Deoxyxylulose-5-phosphate synthase (COG1154; EC 2.2.1.7): E6P07_RS12565 (WP_153975921.1, 634 aa)
  D-glyceraldehyde 3-phosphate + pyruvate + H(+) = 1-deoxy-D-xylulose 5-phosphate + CO2
- pdxA, 4-hydroxy-L-threonine phosphate dehydrogenase PdxA (COG1995; EC 1.1.1.262): E6P07_RS02175 (WP_153974092.1, 335 aa)
  4-(phosphooxy)-L-threonine + NAD(+) = 3-amino-2-oxopropyl phosphate + CO2 + NADH
- pdxJ, Pyridoxine 5'-phosphate synthase PdxJ (COG0854; EC 2.6.99.2): E6P07_RS00810 (WP_153973860.1, 255 aa)
  3-amino-2-oxopropyl phosphate + 1-deoxy-D-xylulose 5-phosphate = pyridoxine 5'-phosphate + phosphate + 2 H2O + H(+)
- pdxH, Pyridoxine/pyridoxamine 5'-phosphate oxidase (COG0259; EC 1.4.3.5): E6P07_RS08710 (WP_153975244.1, 214 aa)
  (1) pyridoxamine 5'-phosphate + O2 + H2O = pyridoxal 5'-phosphate + H2O2 + NH4(+). (2) pyridoxine 5'-phosphate + O2 = pyridoxal 5'-phosphate + H2O2
Not found in this genome: PdxB (COG1052), pdxK (COG2240), SNZ1 (COG0214), SNZ2 (COG0311)
